AGORA2 Klebsiella pneumoniae ERR2221121: Peptide metabolism
Organism: Klebsiella pneumoniae ERR2221121
18 reactions and 9 genes.
Reactions are grouped by the subsystem they have in other AGORA2 strains.

- L-alanyl-L-aspartate + H2O ⇌ L-alanine + L-aspartate in the cytoplasm. Hydrolysis of L-alanyl-L-aspartate (EC 3.4.11.23), encoded by ERR2221121.contigs.RAST.CDS.2037 or ERR2221121.contigs.RAST.CDS.43 or ERR2221121.contigs.RAST.CDS.1330 or ERR2221121.contigs.RAST.CDS.1386 or ERR2221121.contigs.RAST.CDS.879 or ERR2221121.contigs.RAST.CDS.757 or ERR2221121.contigs.RAST.CDS.194 or ERR2221121.contigs.RAST.CDS.2633 or ERR2221121.contigs.RAST.CDS.5475 or ERR2221121.contigs.RAST.CDS.194 or ERR2221121.contigs.RAST.CDS.2633.
- L-alanyl-L-glutamine + H2O ⇌ L-alanine + L-glutamine in the cytoplasm. Hydrolysis of L-alanyl-L-glutamine (EC 3.4.11.23), encoded by ERR2221121.contigs.RAST.CDS.1330 or ERR2221121.contigs.RAST.CDS.2037 or ERR2221121.contigs.RAST.CDS.43 or ERR2221121.contigs.RAST.CDS.1386 or ERR2221121.contigs.RAST.CDS.879 or ERR2221121.contigs.RAST.CDS.757 or ERR2221121.contigs.RAST.CDS.194 or ERR2221121.contigs.RAST.CDS.2633 or ERR2221121.contigs.RAST.CDS.5475 or ERR2221121.contigs.RAST.CDS.194 or ERR2221121.contigs.RAST.CDS.2633.
- L-alanyl-L-glutamate + H2O ⇌ L-alanine + L-glutamate in the cytoplasm. Hydrolysis of L-alanyl-L-glutamate (EC 3.4.11.23), encoded by ERR2221121.contigs.RAST.CDS.43 or ERR2221121.contigs.RAST.CDS.2037 or ERR2221121.contigs.RAST.CDS.1330 or ERR2221121.contigs.RAST.CDS.1386 or ERR2221121.contigs.RAST.CDS.879 or ERR2221121.contigs.RAST.CDS.757 or ERR2221121.contigs.RAST.CDS.194 or ERR2221121.contigs.RAST.CDS.2633 or ERR2221121.contigs.RAST.CDS.5475 or ERR2221121.contigs.RAST.CDS.194 or ERR2221121.contigs.RAST.CDS.2633.
- L-alanylglycine + H2O ⇌ L-alanine + Glycine in the cytoplasm. Hydrolysis of L-alanylglycine (EC 3.4.11.23), encoded by ERR2221121.contigs.RAST.CDS.2037 or ERR2221121.contigs.RAST.CDS.43 or ERR2221121.contigs.RAST.CDS.1330 or ERR2221121.contigs.RAST.CDS.1386 or ERR2221121.contigs.RAST.CDS.879 or ERR2221121.contigs.RAST.CDS.757 or ERR2221121.contigs.RAST.CDS.194 or ERR2221121.contigs.RAST.CDS.2633 or ERR2221121.contigs.RAST.CDS.5475 or ERR2221121.contigs.RAST.CDS.2633 or ERR2221121.contigs.RAST.CDS.194.
- L-alanyl-L-histidine + H2O ⇌ L-alanine + L-histidine in the cytoplasm. Hydrolysis of L-alanyl-L-histidine (EC 3.4.11.23), encoded by ERR2221121.contigs.RAST.CDS.2037 or ERR2221121.contigs.RAST.CDS.43 or ERR2221121.contigs.RAST.CDS.1330 or ERR2221121.contigs.RAST.CDS.1386 or ERR2221121.contigs.RAST.CDS.879 or ERR2221121.contigs.RAST.CDS.757 or ERR2221121.contigs.RAST.CDS.194 or ERR2221121.contigs.RAST.CDS.2633 or ERR2221121.contigs.RAST.CDS.5475 or ERR2221121.contigs.RAST.CDS.194 or ERR2221121.contigs.RAST.CDS.2633.
- L-alanyl-L-leucine + H2O ⇌ L-alanine + L-leucine in the cytoplasm. Hydrolysis of L-alanyl-L-leucine (EC 3.4.11.23), encoded by ERR2221121.contigs.RAST.CDS.43 or ERR2221121.contigs.RAST.CDS.2037 or ERR2221121.contigs.RAST.CDS.1330 or ERR2221121.contigs.RAST.CDS.1386 or ERR2221121.contigs.RAST.CDS.879 or ERR2221121.contigs.RAST.CDS.757 or ERR2221121.contigs.RAST.CDS.2633 or ERR2221121.contigs.RAST.CDS.194 or ERR2221121.contigs.RAST.CDS.5475 or ERR2221121.contigs.RAST.CDS.194 or ERR2221121.contigs.RAST.CDS.2633.
- L-alanyl-L-threonine + H2O ⇌ L-alanine + L-threonine in the cytoplasm. Hydrolysis of L-alanyl-L-threonine (EC 3.4.11.23), encoded by ERR2221121.contigs.RAST.CDS.43 or ERR2221121.contigs.RAST.CDS.2037 or ERR2221121.contigs.RAST.CDS.1330 or ERR2221121.contigs.RAST.CDS.1386 or ERR2221121.contigs.RAST.CDS.879 or ERR2221121.contigs.RAST.CDS.757 or ERR2221121.contigs.RAST.CDS.194 or ERR2221121.contigs.RAST.CDS.2633 or ERR2221121.contigs.RAST.CDS.5475 or ERR2221121.contigs.RAST.CDS.194 or ERR2221121.contigs.RAST.CDS.2633.
- H2O + L-methionyl-L-alanine ⇌ L-alanine + L-methionine in the cytoplasm. Hydrolysis of L-methionyl-L-alanine (EC 3.4.11.23), encoded by ERR2221121.contigs.RAST.CDS.1330 or ERR2221121.contigs.RAST.CDS.2037 or ERR2221121.contigs.RAST.CDS.43 or ERR2221121.contigs.RAST.CDS.1386 or ERR2221121.contigs.RAST.CDS.879 or ERR2221121.contigs.RAST.CDS.757 or ERR2221121.contigs.RAST.CDS.2633 or ERR2221121.contigs.RAST.CDS.194 or ERR2221121.contigs.RAST.CDS.5475 or ERR2221121.contigs.RAST.CDS.194 or ERR2221121.contigs.RAST.CDS.2633.
- Glycyl-L-methionine + H2O ⇌ Glycine + L-methionine in the cytoplasm. Hydrolysis of Glycyl-L-methionine (EC 3.4.11.23), encoded by ERR2221121.contigs.RAST.CDS.1330 or ERR2221121.contigs.RAST.CDS.2037 or ERR2221121.contigs.RAST.CDS.43 or ERR2221121.contigs.RAST.CDS.1386 or ERR2221121.contigs.RAST.CDS.879 or ERR2221121.contigs.RAST.CDS.757 or ERR2221121.contigs.RAST.CDS.194 or ERR2221121.contigs.RAST.CDS.2633 or ERR2221121.contigs.RAST.CDS.5475 or ERR2221121.contigs.RAST.CDS.194 or ERR2221121.contigs.RAST.CDS.2633.
- Glycyl-L-asparagine + H2O ⇌ L-asparagine + Glycine in the cytoplasm. Hydrolysis of Glycyl-L-asparagine (EC 3.4.11.23), encoded by ERR2221121.contigs.RAST.CDS.43 or ERR2221121.contigs.RAST.CDS.2037 or ERR2221121.contigs.RAST.CDS.1330 or ERR2221121.contigs.RAST.CDS.1386 or ERR2221121.contigs.RAST.CDS.879 or ERR2221121.contigs.RAST.CDS.757 or ERR2221121.contigs.RAST.CDS.2633 or ERR2221121.contigs.RAST.CDS.194 or ERR2221121.contigs.RAST.CDS.5475 or ERR2221121.contigs.RAST.CDS.2633 or ERR2221121.contigs.RAST.CDS.194.
- Glycyl-L-aspartate + H2O ⇌ L-aspartate + Glycine in the cytoplasm. Hydrolysis of Glycyl-L-aspartate (EC 3.4.11.23), encoded by ERR2221121.contigs.RAST.CDS.1330 or ERR2221121.contigs.RAST.CDS.43 or ERR2221121.contigs.RAST.CDS.2037 or ERR2221121.contigs.RAST.CDS.1386 or ERR2221121.contigs.RAST.CDS.879 or ERR2221121.contigs.RAST.CDS.757 or ERR2221121.contigs.RAST.CDS.2633 or ERR2221121.contigs.RAST.CDS.194 or ERR2221121.contigs.RAST.CDS.5475 or ERR2221121.contigs.RAST.CDS.2633 or ERR2221121.contigs.RAST.CDS.194.
- Glycyl-L-glutamine + H2O ⇌ L-glutamine + Glycine in the cytoplasm. Hydrolysis of Glycyl-L-glutamine (EC 3.4.11.23), encoded by ERR2221121.contigs.RAST.CDS.43 or ERR2221121.contigs.RAST.CDS.2037 or ERR2221121.contigs.RAST.CDS.1330 or ERR2221121.contigs.RAST.CDS.1386 or ERR2221121.contigs.RAST.CDS.879 or ERR2221121.contigs.RAST.CDS.757 or ERR2221121.contigs.RAST.CDS.194 or ERR2221121.contigs.RAST.CDS.2633 or ERR2221121.contigs.RAST.CDS.5475 or ERR2221121.contigs.RAST.CDS.194 or ERR2221121.contigs.RAST.CDS.2633.
- Glycyl-L-glutamate + H2O ⇌ L-glutamate + Glycine in the cytoplasm. Hydrolysis of Glycyl-L-glutamate (EC 3.4.11.23), encoded by ERR2221121.contigs.RAST.CDS.2037 or ERR2221121.contigs.RAST.CDS.43 or ERR2221121.contigs.RAST.CDS.1330 or ERR2221121.contigs.RAST.CDS.1386 or ERR2221121.contigs.RAST.CDS.879 or ERR2221121.contigs.RAST.CDS.757 or ERR2221121.contigs.RAST.CDS.194 or ERR2221121.contigs.RAST.CDS.2633 or ERR2221121.contigs.RAST.CDS.5475 or ERR2221121.contigs.RAST.CDS.2633 or ERR2221121.contigs.RAST.CDS.194.
- Glycylleucine + H2O ⇌ Glycine + L-leucine in the cytoplasm. Hydrolysis of Glycylleucine (EC 3.4.11.2), encoded by ERR2221121.contigs.RAST.CDS.2037 or ERR2221121.contigs.RAST.CDS.43 or ERR2221121.contigs.RAST.CDS.1330 or ERR2221121.contigs.RAST.CDS.1386 or ERR2221121.contigs.RAST.CDS.879 or ERR2221121.contigs.RAST.CDS.757 or ERR2221121.contigs.RAST.CDS.2633 or ERR2221121.contigs.RAST.CDS.194 or ERR2221121.contigs.RAST.CDS.5475 or ERR2221121.contigs.RAST.CDS.194 or ERR2221121.contigs.RAST.CDS.2633.
- Glycylphenylalanine + H2O ⇌ Glycine + L-phenylalanine in the cytoplasm. Hydrolysis of Glycylphenylalanine (EC 3.4.11.2), encoded by ERR2221121.contigs.RAST.CDS.43 or ERR2221121.contigs.RAST.CDS.2037 or ERR2221121.contigs.RAST.CDS.1330 or ERR2221121.contigs.RAST.CDS.1386 or ERR2221121.contigs.RAST.CDS.879 or ERR2221121.contigs.RAST.CDS.757 or ERR2221121.contigs.RAST.CDS.194 or ERR2221121.contigs.RAST.CDS.2633 or ERR2221121.contigs.RAST.CDS.5475 or ERR2221121.contigs.RAST.CDS.194 or ERR2221121.contigs.RAST.CDS.2633.
- Glycylproline + H2O ⇌ Glycine + L-proline in the cytoplasm. Hydrolysis of Prolylglycine (EC 3.4.13.18), encoded by ERR2221121.contigs.RAST.CDS.1330 or ERR2221121.contigs.RAST.CDS.2037 or ERR2221121.contigs.RAST.CDS.43 or ERR2221121.contigs.RAST.CDS.1386 or ERR2221121.contigs.RAST.CDS.879 or ERR2221121.contigs.RAST.CDS.757 or ERR2221121.contigs.RAST.CDS.2633 or ERR2221121.contigs.RAST.CDS.194 or ERR2221121.contigs.RAST.CDS.5475 or ERR2221121.contigs.RAST.CDS.2633 or ERR2221121.contigs.RAST.CDS.194.
- Glycyl-L-tyrosine + H2O ⇌ Glycine + L-tyrosine in the cytoplasm. Hydrolysis of Glycyl-L-tyrosine (EC 3.4.11.23), encoded by ERR2221121.contigs.RAST.CDS.43 or ERR2221121.contigs.RAST.CDS.2037 or ERR2221121.contigs.RAST.CDS.1330 or ERR2221121.contigs.RAST.CDS.1386 or ERR2221121.contigs.RAST.CDS.879 or ERR2221121.contigs.RAST.CDS.757 or ERR2221121.contigs.RAST.CDS.2633 or ERR2221121.contigs.RAST.CDS.194 or ERR2221121.contigs.RAST.CDS.5475 or ERR2221121.contigs.RAST.CDS.2633 or ERR2221121.contigs.RAST.CDS.194.
- Gly-Cys + H2O → L-cysteine + Glycine in the cytoplasm. Gly-Cys aminopeptidase, encoded by ERR2221121.contigs.RAST.CDS.1330 or ERR2221121.contigs.RAST.CDS.2037 or ERR2221121.contigs.RAST.CDS.43 or ERR2221121.contigs.RAST.CDS.1386 or ERR2221121.contigs.RAST.CDS.879 or ERR2221121.contigs.RAST.CDS.757 or ERR2221121.contigs.RAST.CDS.2633 or ERR2221121.contigs.RAST.CDS.194 or ERR2221121.contigs.RAST.CDS.5475 or ERR2221121.contigs.RAST.CDS.2633 or ERR2221121.contigs.RAST.CDS.194.

Genes: ERR2221121.contigs.RAST.CDS.2037, ERR2221121.contigs.RAST.CDS.43, ERR2221121.contigs.RAST.CDS.1330, ERR2221121.contigs.RAST.CDS.1386, ERR2221121.contigs.RAST.CDS.879, ERR2221121.contigs.RAST.CDS.757, ERR2221121.contigs.RAST.CDS.194, ERR2221121.contigs.RAST.CDS.2633, ERR2221121.contigs.RAST.CDS.5475